Cell cycle organisation > cytokinesis > endoplasmic reticulum (ER) reorganisation > ER body formation factor (NAIP)
Lactuca sativa, MapMan bin assignment (PLAZA 5.0)

Identifier: 13.4.5.4
Parent bin: Cell cycle organisation > cytokinesis > endoplasmic reticulum (ER) reorganisation

Genes assigned to this bin (3):
- Lsat_1_v5_gn_5_49001
- Lsat_1_v5_gn_6_13861
- Lsat_1_v5_gn_7_111701
